Hoyosella rhizosphaerae JCM 32492

Carbohydrate-active enzymes of this genome, by CAZy family (locus or protein name [GenBank protein]).
Taxonomy ID: 1755582
Lineage: cellular organisms; Bacteria; Bacillati; Actinomycetota; Actinomycetes; Mycobacteriales; Hoyosellaceae; Hoyosella
Glycoside Hydrolases (GH) in 23 proteins; GlycosylTransferases (GT) in 44 proteins; Carbohydrate Esterases (CE) in 8 proteins; Carbohydrate-Binding Modules (CBM) in 1 proteins

GH3 (2): GCM10028849_22420 (fragment) [BGA31743.1]; GCM10028849_01680 [BGA29669.1]
GH13 (2): GCM10028849_19130 (fragment) [BGA31414.1]; GCM10028849_38610 [BGA33362.1]
GH15 (4): GCM10028849_41930 (OtsB) (fragment) [BGA33694.1]; GCM10028849_41940 (fragment) [BGA33695.1]; GCM10028849_37860 (fragment) [BGA33287.1]; GCM10028849_37870 (fragment) [BGA33288.1]
GH23 (2): GCM10028849_20870 (fragment) [BGA31588.1]; GCM10028849_02880 [BGA29789.1]
GH30 (1): GCM10028849_14560 [BGA30957.1]
GH57 (2): GCM10028849_19300 (fragment) [BGA31431.1]; GCM10028849_19290 (fragment) [BGA31430.1]
GH76 (1): GCM10028849_01040 [BGA29605.1]
GH183 (2): GCM10028849_36990 [BGA33200.1]; GCM10028849_16270 [BGA31128.1]
GHnc (6): GCM10028849_15820 (fragment) [BGA31083.1]; GCM10028849_41330 [BGA33634.1]; GCM10028849_17690 [BGA31270.1]; GCM10028849_16070 (fragment) [BGA31108.1]; GCM10028849_23330 [BGA31834.1]; GCM10028849_39770 [BGA33478.1]
GT1 (2): GCM10028849_32650 (fragment) [BGA32766.1]; GCM10028849_32640 (fragment) [BGA32765.1]
GT2 (6): GCM10028849_12250 [BGA30726.1]; GCM10028849_05510 (fragment) [BGA30052.1]; GCM10028849_36120 (fragment) [BGA33113.1]; GCM10028849_27540 (fragment) [BGA32255.1]; GCM10028849_05520 (fragment) [BGA30053.1]; GCM10028849_14610 [BGA30962.1]
GT4 (14): GCM10028849_19270 (fragment) [BGA31428.1]; GCM10028849_42350 (fragment) [BGA33736.1]; GCM10028849_42340 (fragment) [BGA33735.1]; GCM10028849_08550 [BGA30356.1]; GCM10028849_24990 (fragment) [BGA32000.1]; GCM10028849_36310 (fragment) [BGA33132.1]; GCM10028849_42330 (fragment) [BGA33734.1]; GCM10028849_31620 [BGA32663.1]; GCM10028849_19280 (fragment) [BGA31429.1]; GCM10028849_24980 (fragment) [BGA31999.1]; GCM10028849_13950 [BGA30896.1]; GCM10028849_01840 (fragment) [BGA29685.1]; GCM10028849_13840 (fragment) [BGA30885.1]; GCM10028849_36320 (fragment) [BGA33133.1]
GT20 (1): GCM10028849_41920 [BGA33693.1]
GT28 (1): GCM10028849_35920 (MurG) [BGA33093.1]
GT39 (1): GCM10028849_15730 [BGA31074.1]
GT51 (3): GCM10028849_07040 (Pona2) [BGA30205.1]; GCM10028849_23640 [BGA31865.1]; GCM10028849_03760 [BGA29877.1]
GT53 (4): GCM10028849_05720 (fragment) [BGA30073.1]; GCM10028849_05750 [BGA30076.1]; GCM10028849_15460 (fragment) [BGA31047.1]; GCM10028849_05710 (fragment) [BGA30072.1]
GT81 (1): GCM10028849_17530 (fragment) [BGA31254.1]
GT87 (5): GCM10028849_17140 (fragment) [BGA31215.1]; GCM10028849_02430 [BGA29744.1]; GCM10028849_17130 (fragment) [BGA31214.1]; GCM10028849_15470 [BGA31048.1]; GCM10028849_40640 (fragment) [BGA33565.1]
GT89 (2): GCM10028849_05570 (fragment) [BGA30058.1]; GCM10028849_05560 (fragment) [BGA30057.1]
GT119 (3): GCM10028849_04740 (RodA) [BGA29975.1]; GCM10028849_35930 (fragment) [BGA33094.1]; GCM10028849_35940 (fragment) [BGA33095.1]
GTnc (1): GCM10028849_40050 [BGA33506.1]
CE1 (3): GCM10028849_05610 (fragment) [BGA30062.1]; GCM10028849_05580 (fragment) [BGA30059.1]; GCM10028849_05590 (fragment) [BGA30060.1]
CE4 (1): GCM10028849_02470 (PuuE) [BGA29748.1]
CE9 (1): GCM10028849_16160 [BGA31117.1]
CE14 (3): GCM10028849_17320 (fragment) [BGA31233.1]; GCM10028849_16630 (McA) [BGA31164.1]; GCM10028849_17310 (fragment) [BGA31232.1]
CBM48+GH13 (1): GCM10028849_19140 (fragment) [BGA31415.1]